One subsystem of EMBL GEMs Acholeplasma brassicae O502, a genome-scale metabolic model of Acholeplasma brassicae O502: 24 reactions and 8 genes.
The model file names no subsystems; reactions are grouped by the subsystem or pathway that their identifiers have in BiGG, VMH, KEGG or MetaCyc, so a group may be only a fragment of its pathway.

reaction | equation | compartment | EC | gene rule | PMID
Acetoacetate transport via proton symport | Acetoacetate [extracellular space] + H+ [extracellular space] <=> Acetoacetate [cytosol] + H+ [cytosol] | several | - | - | -
Acetaldehyde reversible transport | Acetaldehyde [extracellular space] <=> Acetaldehyde [cytosol] | several | - | none (spontaneous) | -
Benzoate transport (diffusion) | Benzoate [extracellular space] <=> Benzoate [cytosol] | several | - | none (spontaneous) | -
Lysine/Cadaverine antiporter | 1,5-Diaminopentane [cytosol] + H+ [extracellular space] + L-Lysine [extracellular space] => H+ [cytosol] + L-Lysine [cytosol] + 1,5-Diaminopentane [extracellular space] | several | - | - | -
CO2 transporter via diffusion | CO2 [extracellular space] <=> CO2 [cytosol] | several | - | none (spontaneous) | -
D lactate transport via proton symport | H+ [extracellular space] + D-Lactate [extracellular space] <=> H+ [cytosol] + D-Lactate [cytosol] | several | - | - | -
Deoxyribose transport via ABC system | ATP [cytosol] + H2O [cytosol] + Deoxyribose [extracellular space] => ADP [cytosol] + H+ [cytosol] + Phosphate [cytosol] + Deoxyribose [cytosol] | several | - | - | -
Ethanolamine transport via diffusion  extracellular | Ethanolamine [extracellular space] <=> Ethanolamine [cytosol] | several | - | - | -
Fumarate transport via proton symport (3 H) | Fumarate [extracellular space] + 3 H+ [extracellular space] => Fumarate [cytosol] + 3 H+ [cytosol] | several | - | WP_030004075.1 | -
Guanine reversible transport via proton symport | Guanine [extracellular space] + H+ [extracellular space] => Guanine [cytosol] + H+ [cytosol] | several | - | WP_052591419.1 | -
H2O transport via diffusion | H2O [extracellular space] <=> H2O [cytosol] | several | - | WP_030005098.1 (can also be spontaneous) | -
H2St | Hydrogen sulfide [extracellular space] <=> Hydrogen sulfide [cytosol] | several | - | none (spontaneous) | -
Hypoxanthine reversible transport via proton symport | H+ [extracellular space] + Hypoxanthine [extracellular space] => H+ [cytosol] + Hypoxanthine [cytosol] | several | - | WP_052591419.1 | -
Potassium reversible transport  via proton symport | H+ [extracellular space] + Potassium [extracellular space] => H+ [cytosol] + Potassium [cytosol] | several | - | WP_030004878.1 or (WP_030004471.1 and WP_030004878.1) | -
Lactose transport via proton symport | H+ [extracellular space] + Lactose [extracellular space] <=> H+ [cytosol] + Lactose [cytosol] | several | - | - | -
Melibiose transport in via symport | H+ [extracellular space] + Melibiose [extracellular space] => H+ [cytosol] + Melibiose [cytosol] | several | - | WP_030004446.1 | -
Sodium proton antiporter  HNA is 11 | Sodium [cytosol] + H+ [extracellular space] => H+ [cytosol] + Sodium [extracellular space] | several | - | WP_030005096.1 | -
Ammonia reversible transport | Ammonium [extracellular space] <=> Ammonium [cytosol] | several | - | none (spontaneous) | -
NMN permease | NMN [extracellular space] => NMN [cytosol] | several | - | - | -
O2 transport  diffusion | O2 [extracellular space] <=> O2 [cytosol] | several | - | none (spontaneous) | -
Putrescine/ornithine antiporter | Ornithine [cytosol] + Putrescine [extracellular space] <=> Putrescine [cytosol] + Ornithine [extracellular space] | several | - | WP_030005315.1 | -
L-serine via sodium symport | Sodium [extracellular space] + L-Serine [extracellular space] => Sodium [cytosol] + L-Serine [cytosol] | several | - | - | -
Thiamine transport in via proton symport | H+ [extracellular space] + Thiamin [extracellular space] => H+ [cytosol] + Thiamin [cytosol] | several | - | - | -
Xanthosine transport in via proton symport | H+ [extracellular space] + Xanthosine [extracellular space] <=> H+ [cytosol] + Xanthosine [cytosol] | several | - | - | -

Subsystem: Transport, extracellular